Protein sumoylation in Plectosphaerella cucumerina

Class: Protein modification. Proteins placed by automatic annotation (unreviewed entries).

Other members. Genes: B0T11DRAFT_308377 (A0A8K0T510), B0T11DRAFT_307881 (A0A8K0T5Q2), B0T11DRAFT_55383 (A0A8K0TI82)
